Vegetative structure development

Organism: Selaginella moellendorffii
Source: Plant Reactome R-SMO-9031670; GO: developmental vegetative growth (GO:0080186)

Inferred computationally, by protein orthology, from the curated rice pathway; names of forms and residue numbers follow that pathway's proteins.

Parent pathway: Growth and developmental processes
Contains the pathways:
- Root structure development

Members (sub-pathways included) (42): AUX1B-1, AUX1B-2, GT34A1-1, GT34A1-2, GT34A2-1, IAA3-2, LOC9629307, LOC9631834, LOC9632060, LOC9635008, LOC9636788, LOC9636945, LOC9638673, LOC9639853, LOC9641968, LOC9643349, LOC9643737, LOC9643760, LOC9644311, LOC9644395, LOC9647113, LOC9647818, LOC9647919, LOC9648907, LOC9648915, LOC9650735, LOC9655153, LOC9659427, LOC9659971, LOC9660231, LOC9660801, LOC9661912, LOC9663125, MKK4-2, NPH4B-2, OST2-1, OST2-2, SELMODRAFT_112430, TIR1A-1, TIR1A-2, TIR1B-1, TIR1B-2